# Cyanoamino acid metabolism - Pediococcus siamensis
KEGG pathway psis00460
Organism: Pediococcus siamensis (Prokaryotes > Bacteria > Bacilli > Pediococcus)
The steps and any description are KEGG's general ones. This genome's genes are matched to them by orthology.
Only part of this genome's gene assignments is listed here.
Class: Metabolism > Metabolism of other amino acids

## Reactions
Dhurrin => (S)-4-Hydroxymandelonitrile. Dhurrin + H2O <=> (S)-4-Hydroxymandelonitrile + beta-D-Glucose (R10035, EC 3.2.1.21). Catalysed by beta-glucosidase: ACLJJ6_08670.
Glycine <=> L-Serine. 5,10-Methylenetetrahydrofolate + Glycine + H2O <=> Tetrahydrofolate + L-Serine (R00945, EC 2.1.2.1). Catalysed by glycine hydroxymethyltransferase: glyA (ACLJJ6_02985).
Prunasin => Mandelonitrile. Prunasin + H2O <=> Mandelonitrile + D-Glucose (R02558, EC 3.2.1.21). Catalysed by beta-glucosidase: ACLJJ6_08670.
Amygdalin => Prunasin. Prunasin + D-Glucose <=> Amygdalin + H2O (R02985, EC 3.2.1.21). Catalysed by beta-glucosidase: ACLJJ6_08670.
Lotaustralin => (2R)-2-Hydroxy-2-methylbutanenitrile. Lotaustralin + H2O <=> (2R)-2-Hydroxy-2-methylbutanenitrile + beta-D-Glucose (R10039, EC 3.2.1.21). Catalysed by beta-glucosidase: ACLJJ6_08670.
Linamarin => Acetone cyanohydrin. Linamarin + H2O <=> Acetone cyanohydrin + beta-D-Glucose (R10040, EC 3.2.1.21). Catalysed by beta-glucosidase: ACLJJ6_08670.
